Organism: [Clostridium] clostridioforme 90A6. Proteins placed by automatic annotation (unreviewed entries).

Sub-pathway: glycine from L-serine
Step 1 of 1: glycine hydroxymethyltransferase (EC 2.1.2.1). Genes: glyA (HMPREF1083_01990, R0BN90), glyA (HMPREF1083_05539, R0CKT4)
  (6R)-5,10-methylene-5,6,7,8-tetrahydrofolate + glycine + H2O = (6S)-5,6,7,8-tetrahydrofolate + L-serine [RHEA:15481]

Pathway: glycine biosynthesis (amino-acid biosynthesis) in [Clostridium] clostridioforme 90A6.
